Pathway: Arginine biosynthesis - Rhodopirellula sp. P2
KEGG pathway rhoi00220
Organism: Rhodopirellula sp. P2 (Prokaryotes > Bacteria > Planctomycetota > Rhodopirellula)
Genes are placed on KEGG's reference pathway by orthology. The organism may not use every step.
Only part of this genome's gene assignments is listed here.
Class: Metabolism > Amino acid metabolism

## Ornithine biosynthesis, glutamate => ornithine (module M00028, complete in this genome)
1) L-Glutamate => N-Acetyl-L-glutamate. Acetyl-CoA + L-Glutamate <=> CoA + N-Acetyl-L-glutamate (R00259, EC 2.3.1.1). Catalysed by amino-acid N-acetyltransferase: PSR62_06625; glutamate N-acetyltransferase / amino-acid N-acetyltransferase: argJ (PSR62_17345).
2) N-Acetyl-L-glutamate => N-Acetyl-L-glutamate 5-phosphate. ATP + N-Acetyl-L-glutamate <=> ADP + N-Acetyl-L-glutamate 5-phosphate (R02649, EC 2.7.2.8). Catalysed by acetylglutamate kinase: argB (PSR62_11805).
3) N-Acetyl-L-glutamate 5-phosphate => N-Acetyl-L-glutamate 5-semialdehyde. N-Acetyl-L-glutamate 5-semialdehyde + Orthophosphate + NADP+ <=> N-Acetyl-L-glutamate 5-phosphate + NADPH + H+ (R03443, EC 1.2.1.38). Catalysed by N-acetyl-gamma-glutamyl-phosphate reductase: argC (PSR62_18540).
4) N-Acetyl-L-glutamate 5-semialdehyde => N-Acetylornithine. N-Acetylornithine + 2-Oxoglutarate <=> N-Acetyl-L-glutamate 5-semialdehyde + L-Glutamate (R02283, EC 2.6.1.11). Catalysed by acetylornithine/N-succinyldiaminopimelate aminotransferase: PSR62_11800.
5) N-Acetylornithine => L-Ornithine. N-Acetylornithine + H2O <=> Acetate + L-Ornithine (R00669, EC 3.5.1.16). Catalysed by acetylornithine deacetylase: PSR62_05435. Alternatively: N-Acetylornithine + L-Glutamate <=> L-Ornithine + N-Acetyl-L-glutamate (R02282, EC 2.3.1.35). Catalysed by glutamate N-acetyltransferase / amino-acid N-acetyltransferase: argJ.

## Arginine biosynthesis, ornithine => arginine (module M00844, complete in this genome)
1) Carbamoyl phosphate + L-Ornithine => L-Citrulline. Carbamoyl phosphate + L-Ornithine <=> Orthophosphate + L-Citrulline (R01398, EC 2.1.3.3). Catalysed by ornithine carbamoyltransferase: argF (PSR62_11795).
2) L-Citrulline + L-Aspartate => N-(L-Arginino)succinate. ATP + L-Citrulline + L-Aspartate <=> AMP + Diphosphate + N-(L-Arginino)succinate (R01954, EC 6.3.4.5). Catalysed by argininosuccinate synthase: PSR62_07080.
3) N-(L-Arginino)succinate => L-Arginine + Fumarate. N-(L-Arginino)succinate <=> Fumarate + L-Arginine (R01086, EC 4.3.2.1). Catalysed by argininosuccinate lyase: argH (PSR62_01890).

## Ornithine-ammonia cycle (module M00978, partly present)
1) Ammonia => L-Glutamine. ATP + L-Glutamate + Ammonia <=> ADP + Orthophosphate + L-Glutamine (R00253, EC 6.3.1.2). Catalysed by glutamine synthetase: PSR62_09095.
2) L-Glutamine => Carbamoyl phosphate. 2 ATP + L-Glutamine + HCO3- + H2O <=> 2 ADP + Orthophosphate + L-Glutamate + Carbamoyl phosphate (R00575, EC 6.3.5.5). Catalysed by carbamoyl-phosphate synthase large subunit: carB (PSR62_24930); carbamoyl-phosphate synthase small subunit: carA (PSR62_13620).
3) Carbamoyl phosphate => L-Citrulline. Reaction R01398 (argF), as in step 1 of module M00844.
4) L-Citrulline => N-(L-Arginino)succinate. Reaction R01954 (PSR62_07080), as in step 2 of module M00844.
5) N-(L-Arginino)succinate => L-Arginine. Reaction R01086 (argH), as in step 3 of module M00844.
6) L-Arginine => CO2 + Ammonia. Reaction R13308.

## Further reactions
- N-Acetyl-L-citrulline => L-Citrulline. N-Acetyl-L-citrulline + H2O <=> Acetate + L-Citrulline (R09107, EC 3.5.1.16). Catalysed by acetylornithine deacetylase: PSR62_05435.
- L-Glutamate <=> Ammonia. L-Glutamate + NAD+ + H2O <=> 2-Oxoglutarate + Ammonia + NADH + H+ (R00243, EC 1.4.1.3). Catalysed by glutamate dehydrogenase (NAD(P)+): PSR62_09730.
- L-Glutamate <=> Ammonia. L-Glutamate + NADP+ + H2O <=> 2-Oxoglutarate + Ammonia + NADPH + H+ (R00248, EC 1.4.1.3, 1.4.1.4). Catalysed by glutamate dehydrogenase (NAD(P)+): PSR62_09730; glutamate dehydrogenase (NADP+): gdhA (PSR62_24555).
- L-Glutamine => Ammonia. L-Glutamine + H2O <=> L-Glutamate + Ammonia (R00256, EC 3.5.1.2, 6.3.5.5). Catalysed by carbamoyl-phosphate synthase large subunit: carB; carbamoyl-phosphate synthase small subunit: carA; phosphoribosylformylglycinamidine synthase subunit PurQ / glutaminase: PSR62_06475.
- 2-Oxoglutarate => L-Glutamate. L-Aspartate + 2-Oxoglutarate <=> Oxaloacetate + L-Glutamate (R00355, EC 2.6.1.1). Catalysed by aspartate aminotransferase: PSR62_23415.

## Modules complete in this genome
- Ornithine biosynthesis, glutamate => ornithine (M00028)
- Arginine biosynthesis, ornithine => arginine (M00844)
